NAD(+) biosynthesis in Aspergillus alliaceus

Class: Cofactor biosynthesis. Proteins placed by automatic annotation (unreviewed entries).

Sub-pathway: NAD(+) from nicotinamide D-ribonucleotide
Step 1 of 1: nicotinamide-nucleotide adenylyltransferase (EC 2.7.7.1). Genes: ETB97_008043 (A0A5N6GDB8)
  beta-nicotinamide D-ribonucleotide + ATP + H(+) = diphosphate + NAD(+) [RHEA:21360]

Sub-pathway: nicotinate D-ribonucleotide from nicotinate
Step 1 of 1: nicotinate phosphoribosyltransferase (EC 6.3.4.21). Genes: NPT1 (ETB97_009914, A0A8H6AG20)
  5-phospho-alpha-D-ribose 1-diphosphate + nicotinate + ATP + H2O = nicotinate beta-D-ribonucleotide + ADP + phosphate + diphosphate [RHEA:36163]

Sub-pathway: quinolinate from L-kynurenine
Step 1 of 3: kynurenine 3-monooxygenase (EC 1.14.13.9). Genes: BNA4_2 (ETB97_009179, A0A5N6FL42), BNA4_1 (ETB97_003778, A0A8H5ZYS5)
  L-kynurenine + NADPH + O2 + H(+) = 3-hydroxy-L-kynurenine + NADP(+) + H2O [RHEA:20545]
Step 2 of 3: kynureninase (EC 3.7.1.3). Genes: BNA5_2 (ETB97_011630, A0A8H6E927)
  L-kynurenine + H2O = anthranilate + L-alanine + H(+) [RHEA:16813]
  3-hydroxy-L-kynurenine + H2O = 3-hydroxyanthranilate + L-alanine + H(+) [RHEA:25143]
Step 2 of 3: kynureninase (EC 3.7.1.3). Genes: BNA5_1 (ETB97_003150, A0A5N6GE87)
  3-hydroxy-L-kynurenine + H2O = 3-hydroxyanthranilate + L-alanine + H(+) [RHEA:25143]
  L-kynurenine + H2O = anthranilate + L-alanine + H(+) [RHEA:16813]
Step 3 of 3: 3-hydroxyanthranilate 3,4-dioxygenase (EC 1.13.11.6). Genes: BNA1 (ETB97_011058, A0A8H5ZT41)
  3-hydroxyanthranilate + O2 = (2Z,4Z)-2-amino-3-carboxymuconate 6-semialdehyde [RHEA:17953]

Sub-pathway: nicotinate D-ribonucleotide from quinolinate
Step 1 of 1: nicotinate-nucleotide diphosphorylase (carboxylating) (EC 2.4.2.19). Genes: ETB97_000784 (A0A5N6G585)
  nicotinate beta-D-ribonucleotide + CO2 + diphosphate = quinolinate + 5-phospho-alpha-D-ribose 1-diphosphate + 2 H(+) [RHEA:12733]

Sub-pathway: deamido-NAD(+) from nicotinate D-ribonucleotide
Step 1 of 1: nicotinate-nucleotide adenylyltransferase (EC 2.7.7.18); nicotinamide-nucleotide adenylyltransferase (EC 2.7.7.1). Genes: ETB97_010704 (A0A5N6FYB7)
  nicotinate beta-D-ribonucleotide + ATP + H(+) = deamido-NAD(+) + diphosphate [RHEA:22860]
  beta-nicotinamide D-ribonucleotide + ATP + H(+) = diphosphate + NAD(+) [RHEA:21360]

Sub-pathway: NAD(+) from deamido-NAD(+) (L-Gln route)
Step 1 of 1: NAD(+) synthase (glutamine-hydrolyzing) (EC 6.3.5.1). Genes: QNS1 (ETB97_004048, A0A5N6FZR2)
  deamido-NAD(+) + L-glutamine + ATP + H2O = L-glutamate + AMP + diphosphate + NAD(+) + H(+) [RHEA:24384]
